Lelliottia_amnigena_S37_bc37_testmultiplegenomes (TheMEMOLab/SalmonMicrobialGenomeAtlas_SMGA): One carbon pool by folate
Organism: Lelliottia amnigena
8 reactions and 10 genes.
The model file names no subsystems; reactions are grouped by the subsystem or pathway that their identifiers have in BiGG, VMH, KEGG or MetaCyc, so a group may be only a fragment of its pathway.

reaction | equation | compartment | EC | gene rule | PMID
5 6 7 8 tetrahydrofolate NADP plus oxidoreductase | NADP+ + 5,6,7,8-Tetrahydrofolate ⇌ H+ + NADPH + 7,8-Dihydrofolate | cytosol | 1.5.1.3 | Lelliottia_amnigena_S37_bc37__testmultiplegenomes.RAST.CDS.3209 or (Lelliottia_amnigena_S37_bc37__testmultiplegenomes.RAST.CDS.767 or Lelliottia_amnigena_S37_bc37__testmultiplegenomes.RAST.CDS.768) | -
dihydrofolate NADP plus oxidoreductase | NADP+ + 7,8-Dihydrofolate ⇌ H+ + NADPH + Folate | cytosol | 1.5.1.3 | Lelliottia_amnigena_S37_bc37__testmultiplegenomes.RAST.CDS.3209 or (Lelliottia_amnigena_S37_bc37__testmultiplegenomes.RAST.CDS.767 or Lelliottia_amnigena_S37_bc37__testmultiplegenomes.RAST.CDS.768) | -
5 methyltetrahydrofolate NADP plus oxidoreductase | NADP+ + 5-Methyltetrahydrofolate ⇌ H+ + NADPH + 5,10-Methylenetetrahydrofolate | cytosol | 1.5.1.20 | Lelliottia_amnigena_S37_bc37__testmultiplegenomes.RAST.CDS.1868 or Lelliottia_amnigena_S37_bc37__testmultiplegenomes.RAST.CDS.1869 or Lelliottia_amnigena_S37_bc37__testmultiplegenomes.RAST.CDS.1867 | -
5 10 methylenetetrahydrofolate NADP plus oxidoreductase | NADP+ + 5,10-Methylenetetrahydrofolate ⇌ NADPH + 5,10-Methenyltetrahydrofolate | cytosol | 1.5.1.5 | Lelliottia_amnigena_S37_bc37__testmultiplegenomes.RAST.CDS.205 | -
5 10 Methenyltetrahydrofolate 5 hydrolase decyclizing | H2O + 5,10-Methenyltetrahydrofolate ⇌ H+ + 10-Formyltetrahydrofolate | cytosol | 3.5.4.9 | Lelliottia_amnigena_S37_bc37__testmultiplegenomes.RAST.CDS.205 | -
S Aminomethyldihydrolipoylprotein 6S tetrahydrofolate aminomethyltransferase ammonia forming | H2O + 5,10-Methenyltetrahydrofolate ⇌ H+ + 5-Formyltetrahydrofolate | cytosol | 2.1.2.10 | Lelliottia_amnigena_S37_bc37__testmultiplegenomes.RAST.CDS.5338 | -
5 Formyltetrahydrofolate cyclo ligase ADP forming | ATP + 5-Formyltetrahydrofolate → ADP + Phosphate + 5,10-Methenyltetrahydrofolate | cytosol | 6.3.3.2 | Lelliottia_amnigena_S37_bc37__testmultiplegenomes.RAST.CDS.5850 | -
R04326 | 2 H+ + 5,6,7,8-Tetrahydrofolate + N2-Formyl-N1-(5-phospho-D-ribosyl)glycinamide ⇌ H2O + 5,10-Methenyltetrahydrofolate + N1-(5-Phospho-D-ribosyl)glycinamide | cytosol | 2.1.2.2 | Lelliottia_amnigena_S37_bc37__testmultiplegenomes.RAST.CDS.5245 | -

Genes: Lelliottia_amnigena_S37_bc37__testmultiplegenomes.RAST.CDS.3209, Lelliottia_amnigena_S37_bc37__testmultiplegenomes.RAST.CDS.767, Lelliottia_amnigena_S37_bc37__testmultiplegenomes.RAST.CDS.768, Lelliottia_amnigena_S37_bc37__testmultiplegenomes.RAST.CDS.205, Lelliottia_amnigena_S37_bc37__testmultiplegenomes.RAST.CDS.1868, Lelliottia_amnigena_S37_bc37__testmultiplegenomes.RAST.CDS.1869, Lelliottia_amnigena_S37_bc37__testmultiplegenomes.RAST.CDS.1867, Lelliottia_amnigena_S37_bc37__testmultiplegenomes.RAST.CDS.5338, Lelliottia_amnigena_S37_bc37__testmultiplegenomes.RAST.CDS.5850, Lelliottia_amnigena_S37_bc37__testmultiplegenomes.RAST.CDS.5245